RNA biosynthesis > transcriptional regulation > MYB  transcription factor superfamily > transcription factor (GARP)
Setaria viridis, MapMan bin assignment (PLAZA 5.0)

Identifier: 15.5.2.3
Parent bin: RNA biosynthesis > transcriptional regulation > MYB  transcription factor superfamily

Genes assigned to this bin (38):
- LOC117863974 (myb family transcription factor PHL11)
- LOC117836544 (uncharacterized LOC117836544)
- LOC117855601 (probable transcription factor GLK2)
- LOC117861064 (probable transcription factor RL9)
- LOC140221371 (myb-related protein 2)
- LOC117865961 (protein PHOSPHATE STARVATION RESPONSE 3)
- LOC117843808 (myb-related protein 1)
- LOC117845166 (uncharacterized LOC117845166)
- LOC117838783 (protein PHOSPHATE STARVATION RESPONSE 1)
- LOC117845272 (myb family transcription factor PHL7)
- LOC117849882 (myb family transcription factor PHL7)
- LOC117836322 (uncharacterized LOC117836322)
- LOC117846292 (probable transcription factor RL9)
- LOC117840747 (myb family transcription factor EFM)
- LOC117851692 (myb family transcription factor MPH1)
- LOC117861528 (myb family transcription factor PHL7)
- LOC117854471 (transcription factor NIGT1)
- LOC117834019 (probable transcription factor KAN3)
- LOC117853798 (probable transcription factor GLK1)
- LOC117848084 (myb family transcription factor RLI1)
- LOC117848497 (transcription factor NIGTH1)
- LOC117861622 (myb family transcription factor PHL8)
- LOC117862376 (protein PHOSPHATE STARVATION RESPONSE 2)
- LOC117839756 (myb family transcription factor IPN2)
- LOC117862823 (myb family transcription factor MOF1)
- LOC117854686 (transcription factor NIGTH1)
- LOC117846260 (transcription factor NIGTH1)
- LOC117844866 (protein PHOSPHATE STARVATION RESPONSE 2)
- LOC117834391 (myb family transcription factor PHL11)
- LOC117851411 (myb family transcription factor IPN2)
- LOC117859789 (uncharacterized LOC117859789)
- LOC117861009 (protein PHR1-LIKE 2)
- LOC117836127 (uncharacterized LOC117836127)
- LOC117852842 (protein PHOSPHATE STARVATION RESPONSE 3)
- LOC117848504 (uncharacterized LOC117848504)
- LOC117843395 (myb family transcription factor MOF1)
- LOC117851669 (uncharacterized LOC117851669)
- LOC117849643 (myb-related protein 2)
